Organism: Neotamlana sedimentorum. Proteins placed by automatic annotation (unreviewed entries).

Sub-pathway: 5-aminolevulinate from L-glutamyl-tRNA(Glu)
Step 1 of 2: glutamyl-tRNA reductase (EC 1.2.1.70). Genes: hemA (PW52_04205, A0A0D7WCK1)
  (S)-4-amino-5-oxopentanoate + tRNA(Glu) + NADP(+) = L-glutamyl-tRNA(Glu) + NADPH + H(+) [RHEA:12344]
Step 2 of 2: glutamate-1-semialdehyde 2,1-aminomutase (EC 5.4.3.8). Genes: hemL (PW52_15515, A0A0D7W0S5)
  (S)-4-amino-5-oxopentanoate = 5-aminolevulinate [RHEA:14265]

Sub-pathway: coproporphyrinogen-III from 5-aminolevulinate
Step 1 of 4: porphobilinogen synthase (EC 4.2.1.24). Genes: PW52_04160 (A0A0D7WGL0)
  2 5-aminolevulinate = porphobilinogen + 2 H2O + H(+) [RHEA:24064]
Step 4 of 4: uroporphyrinogen decarboxylase (EC 4.1.1.37). Genes: hemE (PW52_04195, A0A0D7WCP5)
  uroporphyrinogen III + 4 H(+) = coproporphyrinogen III + 4 CO2 [RHEA:19865]

Sub-pathway: protoporphyrinogen-IX from coproporphyrinogen-III (AdoMet route)
Step 1 of 1: coproporphyrinogen dehydrogenase (EC 1.3.98.3). Genes: PW52_11745 (A0A0D7W7M9)
  coproporphyrinogen III + 2 S-adenosyl-L-methionine = protoporphyrinogen IX + 2 5'-deoxyadenosine + 2 L-methionine + 2 CO2 [RHEA:15425]

Sub-pathway: protoporphyrin-IX from protoporphyrinogen-IX
Step 1 of 1. Genes: PW52_04235 (A0A0D7WCK6)
  protoporphyrinogen IX + 3 A = protoporphyrin IX + 3 AH2 [RHEA:62000]

Pathway: protoporphyrin-IX biosynthesis (porphyrin-containing compound metabolism) in Neotamlana sedimentorum.
